Organism: Thermochromatium tepidum ATCC 43061, genome GCF_009664085.1 (Gammaproteobacteria); 7 of 9 orthologous groups of one pathway present.

- FolE2, GTP cyclohydrolase II (COG1469; EC 3.5.4.16): E6P07_RS11720 (WP_153975777.1, 283 aa)
  GTP + H2O = 7,8-dihydroneopterin 3'-triphosphate + formate + H(+)
- NIF3, GTP cyclohydrolase II (COG0327; EC 3.5.4.16): E6P07_RS09775 (WP_153975435.1, 250 aa)
  GTP + H2O = 7,8-dihydroneopterin 3'-triphosphate + formate + H(+)
- FolB, Dihydroneopterin aldolase (COG1539; EC 4.1.2.25): E6P07_RS06525 (WP_153974863.1, 121 aa)
  7,8-dihydroneopterin = 6-hydroxymethyl-7,8-dihydropterin + glycolaldehyde
- FolK, 7,8-dihydro-6-hydroxymethylpterin-pyrophosphokinase (COG0801; EC 2.7.6.3): E6P07_RS09075 (WP_153975309.1, 170 aa)
  6-hydroxymethyl-7,8-dihydropterin + ATP = (7,8-dihydropterin-6-yl)methyl diphosphate + AMP + H(+)
- FolP, Dihydropteroate synthase (COG0294; EC 2.5.1.15): E6P07_RS00955 (WP_153973887.1, 278 aa)
  (7,8-dihydropterin-6-yl)methyl diphosphate + 4-aminobenzoate = 7,8-dihydropteroate + diphosphate
- FolC, Folylpolyglutamate synthase/Dihydrofolate synthase (COG0285; EC 6.3.2.12;EC 6.3.2.17): E6P07_RS06610 (WP_153974876.1, 426 aa)
  7,8-dihydropteroate + L-glutamate + ATP = 7,8-dihydrofolate + ADP + phosphate + H(+); (6S)-5,6,7,8-tetrahydrofolyl-(gamma-L-Glu)(n) + L-glutamate + ATP = (6S)-5,6,7,8-tetrahydrofolyl-(gamma-L-Glu)(n+1) + ADP + phosphate + H(+)
- FolA, Dihydrofolate reductase (COG0262; EC 1.5.1.3): E6P07_RS00880 (WP_153973872.1, 193 aa)
  (6S)-5,6,7,8-tetrahydrofolate + NADP(+) = 7,8-dihydrofolate + NADPH + H(+)
Not found in this genome: FolE (COG0302), PhoA (COG1785)

Pathway or system: Folate biosynthesis.
